Organism: Solanum lycopersicum
Source: MapMan bin assignment (MapMan store resource 539)

Ubiquitin ligase component Pex12 (1):
LOC101252586

Membrane anchor component Pex22 (2):
LOC101245922, LOC101249659

MapMan bin: Protein translocation > peroxisome > importomer translocation system > receptor monoubiquitination system
Identifier: 23.4.1.3
Parent bin: Protein translocation > peroxisome > importomer translocation system
Child terms with annotated genes: Protein translocation > peroxisome > importomer translocation system > receptor monoubiquitination system > ubiquitin ligase component Pex12 (1); Protein translocation > peroxisome > importomer translocation system > receptor monoubiquitination system > membrane anchor component Pex22 (2)
